Cell cycle organisation > mitosis and meiosis > meiotic recombination > DNA strand exchange > RPA presynaptic filament assembly factor complex
Musa acuminata, MapMan bin assignment (PLAZA 5.0)

Identifier: 13.3.5.4.4
Parent bin: Cell cycle organisation > mitosis and meiosis > meiotic recombination > DNA strand exchange
Child terms with annotated genes: Cell cycle organisation > mitosis and meiosis > meiotic recombination > DNA strand exchange > RPA presynaptic filament assembly factor complex > component RPA1 (4); Cell cycle organisation > mitosis and meiosis > meiotic recombination > DNA strand exchange > RPA presynaptic filament assembly factor complex > component RPA2 (3); Cell cycle organisation > mitosis and meiosis > meiotic recombination > DNA strand exchange > RPA presynaptic filament assembly factor complex > component RPA3 (1)

Cell cycle organisation > mitosis and meiosis > meiotic recombination > DNA strand exchange > RPA presynaptic filament assembly factor complex > component RPA1 (4):
Ma09_g27980, Ma06_g35210, Ma09_g03920, Ma04_g14340

Cell cycle organisation > mitosis and meiosis > meiotic recombination > DNA strand exchange > RPA presynaptic filament assembly factor complex > component RPA2 (3):
Ma03_g04970, Ma02_g01410, Ma10_g08030

Cell cycle organisation > mitosis and meiosis > meiotic recombination > DNA strand exchange > RPA presynaptic filament assembly factor complex > component RPA3 (1):
Ma00_g02630
